Organism: Medicago truncatula
Source: MapMan bin assignment (PLAZA 5.0)

Genes assigned to this bin (1):
- Medtr6g006060

MapMan bin: Protein biosynthesis > organelle machinery > plastidial ribosome > large ribosomal subunit proteome > component psRPL12
Identifier: 17.7.2.1.10
Parent bin: Protein biosynthesis > organelle machinery > plastidial ribosome > large ribosomal subunit proteome
